# Longevity regulating pathway - multiple species - Bacillus rossius redtenbacheri
KEGG pathway bror04213
Organism: Bacillus rossius redtenbacheri (Eukaryotes > Animals > Insects > other Insecta)
Genes are placed on KEGG's reference pathway by orthology. The organism may not use every step.
Class: Organismal Systems > Aging

Aging is a complex process of accumulation of molecular, cellular, and organ damage, leading to loss of function and increased vulnerability to disease and death. Despite the complexity of aging, recent work has shown that dietary restriction (DR) and genetic down-regulation of nutrient-sensing pathways, namely IIS (insulin/insulin-like growth factor signalling) and TOR (target-of- rapamycin) can substantially increase healthy life span of laboratory model organisms. These nutrient signaling pathways are conserved in various organisms. In worms, flies, and mammals, DR reduces signalling through IIS/TOR pathways, deactivating the PI3K/Akt/TOR intracellular signalling cascade and consequently activating the antiaging FOXO family transcription factor(s). In yeast, the effects of DR on life- span extension are associated with reduced activities of the TOR/Sch9 and Ras/PKA pathways and require the serine-threonine kinase Rim15 and transcription factors Gis1 and Msn2/4. These transcription factors (FOXO, DAF-16, Gis1, and Msn2/4) transactivate genes involved in resistance to oxidative stress, energy metabolism, DNA damage repair, glucose metabolism, autophagy and protection of proteins by chaperones.

## Interactions and regulation (reference wiring, genes placed by orthology)
  134533982 [INS]/134542369 [INS] activates 134528222 [INSR]/134528225 [INSR]/134542368 [INSR].
  134527308 [KRAS]/134532517 [KRAS] activates Pi3K92E/134529227 [PIK3R1_2_3]/134534170 [PIK3R1_2_3].
  Pi3K92E/134529227 [PIK3R1_2_3]/134534170 [PIK3R1_2_3] activates Phosphatidylinositol-3,4,5-trisphosphate.
  Phosphatidylinositol-3,4,5-trisphosphate activates Akt.
  Akt activates rut group (rut, Adcy2, Ac3, Adcy8, Ac13E, 134532274 [ADCY5]).
  Akt inhibits foxo by phosphorylation.
  Akt activates Tor/raptor/PRAS40 by phosphorylation.
  Akt indirectly activates AMPKalpha/alc.
  rut group activates 3',5'-Cyclic AMP.
  3',5'-Cyclic AMP activates Pka-C1/134536516 [PKA]/134537053 [PKA].
  Pka-C1/134536516 [PKA]/134537053 [PKA] inhibits foxo by phosphorylation.
  foxo induces expression of Sod2, 134541155 [katE]/134541357 [katE] and Atg5.
  AMPKalpha/alc inhibits Tor/raptor/PRAS40.
  Tor/raptor/PRAS40 activates S6k group (S6k, 134534525 [RPS6KB], 134534526 [RPS6KB], 134540320 [RPS6KB], 134540343 [RPS6KB], 134541234 [RPS6KB]) by phosphorylation.
  Akt activates Tor/raptor by phosphorylation.
  foxo induces expression of Sod2 group (Sod2, Sod1, 134532658 [SOD1], 134532664 [SOD1]) and 134527806 [HSPA1_6_8] group (134527806 [HSPA1_6_8], 134532627 [HSPA1_6_8], 134533727 [HSPA1_6_8], 134533728 [HSPA1_6_8], 134542387 [HSPA1_6_8], 134542388 [HSPA1_6_8], 134543193 [HSPA1_6_8], 134532629 [CRYAB]).
  Tor/raptor activates S6k group by phosphorylation.
  Tor/raptor inhibits Thor.
  Thor induces expression of Sod2 group and 134527806 [HSPA1_6_8] group.
  Sirt1 activates foxo.
  AMPKalpha/alc inhibits Tor/raptor.
  HDAC1 indirectly inhibits Sirt1.
  134528222 [INSR]/134528225 [INSR]/134542368 [INSR] activates Pi3K92E.
  Pi3K92E activates Phosphatidylinositol-3,4,5-trisphosphate.
  S6k group inhibits fkh.
  fkh induces expression of Sod2 and 134541155 [katE]/134541357 [katE].
  134527308 [KRAS]/134532517 [KRAS] activates 134541023 [adenylate cyclase].
  134541023 [adenylate cyclase] activates 3',5'-Cyclic AMP.

## Genes
  Pi3K92E (134538834): phosphatidylinositol 4,5-bisphosphate 3-kinase catalytic subunit delta isoform isoform X1 [K00922; EC 2.7.1.153]
  134541023: adenylate cyclase type 2-like isoform X1 [K01768; EC 4.6.1.1]
  134529227: phosphatidylinositol 3-kinase regulatory subunit alpha-like isoform X1 [K02649]
  134534170: phosphatidylinositol 3-kinase regulatory subunit gamma-like [K02649]
  134527806: heat shock 70 kDa protein cognate 4 [K03283]
  134532627: heat shock protein 68-like isoform X1 [K03283]
  134533727: heat shock protein 70 A1-like [K03283]
  134533728: heat shock protein 70 A1-like [K03283]
  134542387: heat shock protein 70 A1-like [K03283]
  134542388: heat shock protein 70 A1-like [K03283]
  134543193: heat shock protein 70 B2-like [K03283]
  134536188: ATP-dependent Clp protease ATP-binding subunit ClpB [K03695]
  134541155: catalase isoform X1 [K03781; EC 1.11.1.6]
  134541357: catalase-like [K03781; EC 1.11.1.6]
  Pka-C1 (134528465): cAMP-dependent protein kinase catalytic subunit 1 [K04345; EC 2.7.11.11]
  134536516: cAMP-dependent protein kinase catalytic subunit beta-like [K04345; EC 2.7.11.11]
  134537053: cAMP-dependent protein kinase catalytic subunit alpha-like isoform X1 [K04345; EC 2.7.11.11]
  Akt (134535066): RAC serine/threonine-protein kinase [K04456; EC 2.7.11.1]
  134533982: LIRP-like isoform X1 [K04526]
  134542369: LIRP-like [K04526]
  134528222: insulin receptor-like [K04527; EC 2.7.10.1]
  134528225: insulin receptor-like [K04527; EC 2.7.10.1]
  134542368: insulin-like receptor isoform X1 [K04527; EC 2.7.10.1]
  Sod2 (134533930): superoxide dismutase [Mn], mitochondrial [K04564; EC 1.15.1.1]
  134532658: uncharacterized protein LOC134532658 [K04565; EC 1.15.1.1]
  134532664: uncharacterized protein LOC134532664 isoform X1 [K04565; EC 1.15.1.1]
  Sod1 (134537469): superoxide dismutase [Cu-Zn] [K04565; EC 1.15.1.1]
  134534525: uncharacterized protein LOC134534525 [K04688; EC 2.7.11.1]
  134534526: ribosomal protein S6 kinase beta-2-like [K04688; EC 2.7.11.1]
  134540320: ribosomal protein S6 kinase beta-2-like [K04688; EC 2.7.11.1]
  134540343: ribosomal protein S6 kinase beta-2-like [K04688; EC 2.7.11.1]
  134541234: uncharacterized protein LOC134541234 [K04688; EC 2.7.11.1]
  S6k (134542259): ribosomal protein S6 kinase beta-1 [K04688; EC 2.7.11.1]
  134536657: insulin-like growth factor 1 [K05459]
  HDAC1 (134542117): histone deacetylase HDAC1 [K06067; EC 3.5.1.98]
  AMPKalpha (134529278): 5'-AMP-activated protein kinase catalytic subunit alpha-2 isoform X1 [K07198; EC 2.7.11.31]
  alc (134538549): 5'-AMP-activated protein kinase, regulatory beta subunit [K07199]
  Tor (134532815): serine\/threonine-protein kinase mTOR [K07203; EC 2.7.11.1]
  raptor (134541248): LOW QUALITY PROTEIN: regulatory-associated protein of mTOR [K07204]
  134527308: ras-like protein 1 [K07827]
  134532517: GTPase HRas [K07827]
  fkh (134535802): silk gland factor 1 [K08035]
  rut (134536770): Ca(2+)/calmodulin-responsive adenylate cyclase isoform X1 [K08041; EC 4.6.1.1]
  Adcy2 (134533756): adenylate cyclase type 2 [K08042; EC 4.6.1.1]
  Ac3 (134540554): adenylate cyclase type 3 isoform X1 [K08043; EC 4.6.1.1]
  134532274: adenylate cyclase type 6 [K08045; EC 4.6.1.1]
  Adcy8 (134531985): adenylyl cyclase 78C [K08048; EC 4.6.1.1]
  Ac13E (134532089): adenylate cyclase type 9 isoform X1 [K08049; EC 4.6.1.1]
  Atg5 (134545085): autophagy protein 5 isoform X1 [K08339]
  foxo (134539719): forkhead box protein O isoform X1 [K09408]
  134532629: alpha-crystallin A chain-like [K09542]
  Sirt1 (134528041): NAD-dependent protein deacetylase sirtuin-1 [K11411; EC 2.3.1.286]
  PRAS40 (134536852): proline-rich AKT1 substrate 1 isoform X1 [K16184]
  Thor (134542773): eukaryotic translation initiation factor 4E binding protein 2 [K18644]
